A KEGG organism pathway
Organism: Rhodopirellula sp. P2 (Prokaryotes > Bacteria > Planctomycetota > Rhodopirellula)
Genes are placed on KEGG's reference pathway by orthology. The organism may not use every step.
Only part of this genome's gene assignments is listed here.

## Reactions
* Geraniol => Geranial. Geraniol + NADP+ <=> Geranial + NADPH + H+ (R03581, EC 1.1.1.183). Catalysed by alcohol/geraniol dehydrogenase (NADP+): PSR62_01300.
* Nerol => cis-Citral. Nerol + NADP+ <=> cis-Citral + NADPH + H+ (R08083, EC 1.1.1.183). Catalysed by alcohol/geraniol dehydrogenase (NADP+): PSR62_01300.

The pathway described above: Pinene, camphor and geraniol degradation - Rhodopirellula sp. P2
KEGG pathway rhoi00907
Class: Metabolism > Metabolism of terpenoids and polyketides
